MapMan bin: Vesicle trafficking > endocytic trafficking > endocytic recycling
Species: Arabidopsis thaliana
Database: MapMan bin assignment (MapMan store resource 532)
Identifier: 22.3.3
Parent bin: Vesicle trafficking > endocytic trafficking
Child terms with annotated genes: Vesicle trafficking > endocytic trafficking > endocytic recycling > regulatory protein (EHD) (2)

Vesicle trafficking > endocytic trafficking > endocytic recycling > regulatory protein (EHD) (2):
- EHD1 (EPS15 homology domain 1)
- EHD2 (EPS15 homology domain 2)
